Pathway: Biotin metabolism - Mycobacterium ostraviense
KEGG pathway mot00780
Organism: Mycobacterium ostraviense (Prokaryotes > Bacteria > Actinomycetota > Mycobacterium)
Derived from the reference map by orthology, which does not show that the pathway is active here.
Only part of this genome's gene assignments is listed here.
Class: Metabolism > Metabolism of cofactors and vitamins

Biotin biosynthesis, pimeloyl-ACP/CoA => biotin (module M00123, complete in this genome)
Step 1: Pimeloyl-[acyl-carrier protein] => 8-Amino-7-oxononanoate. Pimeloyl-[acyl-carrier protein] + L-Alanine <=> 8-Amino-7-oxononanoate + Acyl-carrier protein + CO2 (R10124, EC 2.3.1.47). Catalysed by 8-amino-7-oxononanoate synthase: LTS72_12395.
Step 2: New starting compound: Pimeloyl-CoA => 8-Amino-7-oxononanoate. Pimeloyl-CoA + L-Alanine <=> 8-Amino-7-oxononanoate + CoA + CO2 (R03210, EC 2.3.1.47). Catalysed by 8-amino-7-oxononanoate synthase: LTS72_12395.
Step 3: 8-Amino-7-oxononanoate => 7,8-Diaminononanoate. S-Adenosyl-L-methionine + 8-Amino-7-oxononanoate <=> S-Adenosyl-4-methylthio-2-oxobutanoate + 7,8-Diaminononanoate (R03231, EC 2.6.1.62). Catalysed by adenosylmethionine---8-amino-7-oxononanoate aminotransferase: LTS72_12400.
Step 4: 7,8-Diaminononanoate => Dethiobiotin. ATP + 7,8-Diaminononanoate + CO2 <=> ADP + Orthophosphate + Dethiobiotin (R03182, EC 6.3.3.3). Catalysed by dethiobiotin synthetase: bioD (LTS72_12390).
Step 5: Dethiobiotin => Biotin. Dethiobiotin + Sulfur donor + 2 S-Adenosyl-L-methionine + 2 e- + 2 H+ <=> Biotin + 2 L-Methionine + 2 5'-Deoxyadenosine (R01078, EC 2.8.1.6). Catalysed by biotin synthase: bioB (LTS72_12360).

Further reactions
* 3-Ketoglutaryl-[acp] methyl ester => 3-Hydroxyglutaryl-[acp] methyl ester. 3-Ketoglutaryl-[acp] methyl ester + NADPH + H+ <=> 3-Hydroxyglutaryl-[acp] methyl ester + NADP+ (R10116, EC 1.1.1.100). Catalysed by 3-oxoacyl-[acyl-carrier protein] reductase: LTS72_01495, LTS72_23415.
* 3-Ketopimeloyl-[acp] methyl ester => 3-Hydroxypimeloyl-[acp] methyl ester. 3-Ketopimeloyl-[acp] methyl ester + NADPH + H+ <=> 3-Hydroxypimeloyl-[acp] methyl ester + NADP+ (R10120, EC 1.1.1.100). Catalysed by 3-oxoacyl-[acyl-carrier protein] reductase: LTS72_01495, LTS72_23415.
* 8-Amino-7-(carboxyamino)nonanoate => Dethiobiotin. 8-Amino-7-(carboxyamino)nonanoate + ATP <=> Dethiobiotin + ADP + Orthophosphate (R12934, EC 6.3.3.3). Catalysed by dethiobiotin synthetase: bioD.
* Biotin => Biotinyl-5'-AMP. ATP + Biotin <=> Diphosphate + Biotinyl-5'-AMP (R01074, EC 6.3.4.15). Catalysed by BirA family transcriptional regulator, biotin operon repressor / biotin---[acetyl-CoA-carboxylase] ligase: LTS72_19110.
* Biotinyl-5'-AMP => Holo-[carboxylase]. Biotinyl-5'-AMP + Apo-[carboxylase] <=> AMP + Holo-[carboxylase] (R05145, EC 6.3.4.15). Catalysed by BirA family transcriptional regulator, biotin operon repressor / biotin---[acetyl-CoA-carboxylase] ligase: LTS72_19110.

Modules complete in this genome
* Biotin biosynthesis, pimeloyl-ACP/CoA => biotin (M00123)
